Amino acids and related molecules in Bacillus circulans NBRC 13626
Subsystem of EMBL GEMs Bacillus circulans NBRC 13626, a genome-scale metabolic model of Bacillus circulans NBRC 13626. It holds 22 reactions and 19 genes.
The model file names no subsystems; reactions are grouped by the subsystem or pathway that their identifiers have in BiGG, VMH, KEGG or MetaCyc, so a group may be only a fragment of its pathway.

1. Tetrahydrodipicolinate acetyltransferase (APATi), EC 2.3.1.-, 2.3.1.89
   Acetyl-CoA + H2O + 2,3,4,5-Tetrahydrodipicolinate → CoA + N Acetyl L 2 amino 6 oxopimelate  (cytosol)
   Genes: dapD

2. Acetyl L L diaminopimelate aminotransferase (APTA1i)
   L-Glutamate + N Acetyl L 2 amino 6 oxopimelate → 2-Oxoglutarate + N6 Acetyl LL 2 6 diaminopimelate  (cytosol)
   Genes: FOC77_RS09800

3. N6 acetyl LL 2 6 diaminoheptanedioate amidohydrolase (ADPDA)
   H2O + N6 Acetyl LL 2 6 diaminopimelate ⇌ LL-2,6-Diaminoheptanedioate + Acetate  (cytosol)
   Genes: FOC77_RS09880

4. Ornithine transaminase (ORNTA_1), EC 2.6.1.13
   2-Oxoglutarate + L Ornithine → L-Glutamate + L-Glutamate 5-semialdehyde  (cytosol)
   Genes: FOC77_RS19735

5. Histidinol phosphate transaminase (HSTPTr), EC 2.6.1.9
   L-Glutamate + 3-(Imidazol-4-yl)-2-oxopropyl phosphate → 2-Oxoglutarate + H+ + L-Histidinol phosphate  (cytosol)
   Genes: hisC or hisH

6. Ornithine transacetylase (ORNTAC_1), EC 2.3.1.35
   N2-Acetyl-L-ornithine + L-Glutamate ⇌ N-Acetyl-L-glutamate + L Ornithine  (cytosol)
   Genes: WP_047942485.1

7. Ornithine carbamoyltransferase (OCBT_1), EC 2.1.3.3
   Carbamoyl phosphate + L Ornithine ⇌ L-Citrulline + H+ + Phosphate  (cytosol)
   Genes: WP_047942541.1

8. Arginase (ARGN_1), EC 3.5.3.1
   L-Arginine + H2O → Urea + L Ornithine  (cytosol)
   Genes: rocF

9. D alanyl aminopeptidase (DAAOP), EC 3.4.13.22
   D-Alanyl-D-alanine + H2O → 2 D-Alanine  (extracellular space)
   Genes: FOC77_RS02385

10. Dihydroxy acid dehydratase  2 3 dihydroxy 3 methylpentanoate (DHAD3)
   (R)-2,3-Dihydroxy-3-methylpentanoate → H2O + R 2 Oxo 3 methylpentanoate  (cytosol)
   Genes: ilvD

11. Isoleucine dehydrogenase (ILEDHr), EC 1.4.1.20, 1.4.1.9
   H2O + L-Isoleucine + NAD+ ⇌ H+ + NADH + Ammonium + R 2 Oxo 3 methylpentanoate  (cytosol)

12. 3 hydroxyisobutyrate dehydrogenase (HIBD)
   NAD+ + 3-Hydroxy-2-methylpropanoate → H+ + NADH + 2R 2 Methyl 3 oxopropanoate  (cytosol)

13. Imidazole glycerol 3 phosphate synthase (IG3PS_1), EC 2.4.2.-, 4.1.3.-, 4.3.2.
   L-Glutamine + 5-[(5-phospho-1-deoxyribulos-1-ylamino)methylideneamino]-1-(5-phosphoribosyl)imidazole-4-carboxamide → 5-Amino-1-(5-Phospho-D-ribosyl)imidazole-4-carboxamide + D-erythro-1-(Imidazol-4-yl)glycerol 3-phosphate + L-Glutamate + 2 H+  (cytosol)
   Genes: hisF

14. Imidazoleglycerol phosphate dehydratase (IGPDH_1), EC 4.2.1.19
   D-erythro-1-(Imidazol-4-yl)glycerol 3-phosphate + H+ → H2O + 3-(Imidazol-4-yl)-2-oxopropyl phosphate  (cytosol)
   Genes: hisB

15. Methylmalonate semialdehyde dehydrogenase  acylating (MMSDHir)
   CoA + NAD+ + S Methylmalonate semialdehyde → CO2 + NADH + Propanoyl-CoA  (cytosol)
   Genes: iolA

16. Phosphoribosyl AMP cyclohydrolase (PRAMPC_1), EC 3.5.4.19
   H+ + H2O + 1-(5-Phosphoribosyl)-AMP → 1-(5-Phosphoribosyl)-5-[(5-phosphoribosylamino)methylideneamino]imidazole-4-carboxamide  (cytosol)
   Genes: hisIE

17. O succinylhomoserine lyase  methanethiol (SHSL3), EC 4.2.99.9
   O-Succinyl-L-homoserine + Methanethiol → H+ + L-Methionine + Succinate  (cytosol)
   Genes: FOC77_RS13030

18. L methionine R oxide  H2O2 (METSR_R2)
   Hydrogen peroxide + L-Methionine → H2O + L methionine R oxide  (cytosol)
   Genes: msrB

19. L methionine R oxide reductase  trdrd (METSR_R1)
   Reduced thioredoxin + L methionine R oxide → H2O + L-Methionine + Oxidized thioredoxin  (cytosol)
   Genes: msrB

20. L methionine S oxide reductase  H2O2 (METSR_S2)
   Hydrogen peroxide + L-Methionine → H2O + L Methionine S oxide  (cytosol)
   Genes: msrA

21. L methionine S oxide reductase  trdrd (METSR_S1), EC 1.8.4.13, 1.8.4.14
   Reduced thioredoxin + L Methionine S oxide → H2O + L-Methionine + Oxidized thioredoxin  (cytosol)
   Genes: msrA

22. Tryptophanase  L cysteine (TRPAS1), EC 4.4.1.1, 4.4.1.28, 4.4.1.8
   L-Cysteine + H2O → H+ + Hydrogen sulfide + Ammonium + Pyruvate  (cytosol)
   Genes: FOC77_RS17885

Genes: FOC77_RS09880, dapD, FOC77_RS09800, rocF, FOC77_RS02385, ilvD, hisC, hisH, hisF, hisB, msrB, msrA, iolA, WP_047942541.1, FOC77_RS19735, WP_047942485.1, hisIE, FOC77_RS13030, FOC77_RS17885